Organism: Gracilibacillus halophilus YIM-C55.5. Proteins placed by automatic annotation (unreviewed entries).

Member: purine-nucleoside phosphorylase (EC 2.4.2.1). Genes: J416_12067 (N4WAD2)
  a purine 2'-deoxy-D-ribonucleoside + phosphate = a purine nucleobase + 2-deoxy-alpha-D-ribose 1-phosphate [RHEA:36431]

Pathway: purine nucleoside salvage (purine metabolism) in Gracilibacillus halophilus YIM-C55.5.
